EMBL GEMs Endomicrobium proavitum Rsa215: Aromatic Compound degradation
Organism: Endomicrobium proavitum Rsa215
7 reactions.
The model file names no subsystems; reactions are grouped by the subsystem or pathway that their identifiers have in BiGG, VMH, KEGG or MetaCyc, so a group may be only a fragment of its pathway.

1. Benzoate CoA ligase (BCOALIG), EC 6.2.1.25
   ATP + CoA + 4 H+ + Benzoate => AMP + Diphosphate + Benzoyl-CoA  (cytosol)

2. Benzoylsuccinyl-CoA thiolase (BSCT)
   CoA + 4 H+ + O-Succinylbenzoyl-CoA <=> Succinyl-CoA + Benzoyl-CoA  (cytosol)

3. Benzylsuccinate CoA-transferase (BZSCT), EC 2.8.3.15
   Succinyl-CoA + Benzylsuccinate <=> Succinate + Benzylsuccinyl-CoA  (cytosol)

4. Benzylsuccinyl-CoA dehydrogenase (BZSCD)
   FADH2 + E-Phenylitaconyl-CoA => FAD + Benzylsuccinyl-CoA  (cytosol)

5. Benzylsuccinate synthase (BZSS), EC 4.1.99.11
   Fumarate + Toluene <=> Benzylsuccinate  (cytosol)

6. Phenylitaconyl-CoA hydratase (PICH), EC 4.2.1.-
   H2O + E-Phenylitaconyl-CoA <=> (Hydroxymethylphenyl)succinyl-CoA  (cytosol)

7. 2-[hydroxy(phenyl)methyl]-succinyl-CoA dehydrogenase (HMPSCD)
   NAD+ + (Hydroxymethylphenyl)succinyl-CoA <=> H+ + NADH + O-Succinylbenzoyl-CoA  (cytosol)